A KEGG organism pathway
Organism: Entomomonas sp. E2T0 (Prokaryotes > Bacteria > other Gammaproteobacteria > Entomomonas)
The steps and any description are KEGG's general ones. This genome's genes are matched to them by orthology.
Only part of this genome's gene assignments is listed here.

Reactions:
- L-Tyrosine => L-Tyrosyl-tRNA(Tyr). ATP + L-Tyrosine + tRNA(Tyr) <=> AMP + Diphosphate + L-Tyrosyl-tRNA(Tyr) (R02918, EC 6.1.1.1). Catalysed by tyrosyl-tRNA synthetase: tyrS (MTZ49_06010).
- L-Alanine => L-Alanyl-tRNA. ATP + L-Alanine + tRNA(Ala) <=> AMP + Diphosphate + L-Alanyl-tRNA (R03038, EC 6.1.1.7). Catalysed by alanyl-tRNA synthetase: alaS (MTZ49_11405).
- L-Arginine => L-Arginyl-tRNA(Arg). ATP + L-Arginine + tRNA(Arg) <=> AMP + Diphosphate + L-Arginyl-tRNA(Arg) (R03646, EC 6.1.1.19). Catalysed by arginyl-tRNA synthetase: argS (MTZ49_06115).
- L-Asparaginyl-tRNA(Asn) => L-Aspartyl-tRNA(Asn). L-Asparaginyl-tRNA(Asn) + L-Glutamate + Orthophosphate + ADP <=> L-Aspartyl-tRNA(Asn) + L-Glutamine + ATP + H2O (R04212, EC 6.3.5.6). Catalysed by aspartyl-tRNA(Asn)/glutamyl-tRNA(Gln) amidotransferase subunit A: gatA (MTZ49_00755); aspartyl-tRNA(Asn)/glutamyl-tRNA(Gln) amidotransferase subunit B: gatB (MTZ49_00750); aspartyl-tRNA(Asn)/glutamyl-tRNA(Gln) amidotransferase subunit C: gatC (MTZ49_00760).
- L-Cysteine => L-Cysteinyl-tRNA(Cys). ATP + L-Cysteine + tRNA(Cys) <=> AMP + Diphosphate + L-Cysteinyl-tRNA(Cys) (R03650, EC 6.1.1.16). Catalysed by cysteinyl-tRNA synthetase: cysS (MTZ49_07650).
- Glutaminyl-tRNA => L-Glutamyl-tRNA(Gln). Glutaminyl-tRNA + L-Glutamate + Orthophosphate + ADP <=> L-Glutamyl-tRNA(Gln) + L-Glutamine + ATP + H2O (R03905, EC 6.3.5.7). Catalysed by aspartyl-tRNA(Asn)/glutamyl-tRNA(Gln) amidotransferase subunit A: gatA; aspartyl-tRNA(Asn)/glutamyl-tRNA(Gln) amidotransferase subunit B: gatB; aspartyl-tRNA(Asn)/glutamyl-tRNA(Gln) amidotransferase subunit C: gatC.
- Glycine => Glycyl-tRNA(Gly). ATP + Glycine + tRNA(Gly) <=> AMP + Diphosphate + Glycyl-tRNA(Gly) (R03654, EC 6.1.1.14). Catalysed by glycyl-tRNA synthetase alpha chain: glyQ (MTZ49_05875); glycyl-tRNA synthetase beta chain: glyS (MTZ49_05880).
- L-Histidine => L-Histidyl-tRNA(His). ATP + L-Histidine + tRNA(His) <=> AMP + Diphosphate + L-Histidyl-tRNA(His) (R03655, EC 6.1.1.21). Catalysed by histidyl-tRNA synthetase: hisS (MTZ49_09830).
- L-Isoleucine => L-Isoleucyl-tRNA(Ile). ATP + L-Isoleucine + tRNA(Ile) <=> AMP + Diphosphate + L-Isoleucyl-tRNA(Ile) (R03656, EC 6.1.1.5). Catalysed by isoleucyl-tRNA synthetase: ileS (MTZ49_06235).
- L-Leucine => L-Leucyl-tRNA. ATP + L-Leucine + tRNA(Leu) <=> AMP + Diphosphate + L-Leucyl-tRNA (R03657, EC 6.1.1.4). Catalysed by leucyl-tRNA synthetase: leuS (MTZ49_00310).
- L-Lysine => L-Lysyl-tRNA. ATP + L-Lysine + tRNA(Lys) <=> AMP + Diphosphate + L-Lysyl-tRNA (R03658, EC 6.1.1.6). Catalysed by lysyl-tRNA synthetase, class II: lysS (MTZ49_03220).
- L-Methionine => L-Methionyl-tRNA. ATP + L-Methionine + tRNA(Met) <=> AMP + Diphosphate + L-Methionyl-tRNA (R03659, EC 6.1.1.10). Catalysed by methionyl-tRNA synthetase: metG (MTZ49_07715).
- L-Methionyl-tRNA + 10-Formyltetrahydrofolate <=> Tetrahydrofolate + N-Formylmethionyl-tRNA (R03940, EC 2.1.2.9). Catalysed by methionyl-tRNA formyltransferase: fmt (MTZ49_08120).
- L-Phenylalanine => L-Phenylalanyl-tRNA(Phe). ATP + L-Phenylalanine + tRNA(Phe) <=> AMP + Diphosphate + L-Phenylalanyl-tRNA(Phe) (R03660, EC 6.1.1.20). Catalysed by phenylalanyl-tRNA synthetase alpha chain: pheS (MTZ49_10405); phenylalanyl-tRNA synthetase beta chain: pheT (MTZ49_10410).
- L-Serine => L-Seryl-tRNA(Ser). ATP + L-Serine + tRNA(Ser) <=> AMP + Diphosphate + L-Seryl-tRNA(Ser) (R03662, EC 6.1.1.11). Catalysed by seryl-tRNA synthetase: serS (MTZ49_11800).
- L-Threonine => L-Threonyl-tRNA(Thr). ATP + L-Threonine + tRNA(Thr) <=> AMP + Diphosphate + L-Threonyl-tRNA(Thr) (R03663, EC 6.1.1.3). Catalysed by threonyl-tRNA synthetase: thrS (MTZ49_10445).
- L-Aspartate => L-Aspartyl-tRNA(Asp). tRNA(Asp) + L-Aspartate + ATP <=> L-Aspartyl-tRNA(Asp) + Diphosphate + AMP (R05577, EC 6.1.1.12). Catalysed by aspartyl-tRNA synthetase: aspS (MTZ49_01300).
- L-Glutamate => L-Glutamyl-tRNA(Glu). tRNA(Glu) + L-Glutamate + ATP <=> L-Glutamyl-tRNA(Glu) + Diphosphate + AMP (R05578, EC 6.1.1.17). Catalysed by glutamyl-tRNA synthetase: gltX (MTZ49_02300).
- L-Serine => L-Seryl-tRNA(Sec). ATP + L-Serine + tRNA(Sec) <=> AMP + Diphosphate + L-Seryl-tRNA(Sec) (R08218, EC 6.1.1.11). Catalysed by seryl-tRNA synthetase: serS.

Other genes on the map:
- MTZ49_02145: tRNA-Ile [K14227]
- MTZ49_03590: tRNA-Phe [K14231]

This pathway is Aminoacyl-tRNA biosynthesis - Entomomonas sp. E2T0.
KEGG pathway ento00970
Class: Genetic Information Processing > Translation
